Non-homologous end-joining - Aequorivita iocasae
KEGG pathway aic03450
Organism: Aequorivita iocasae (Prokaryotes > Bacteria > Bacteroidota > Aequorivita)
Derived from the reference map by orthology, which does not show that the pathway is active here.
Class: Genetic Information Processing > Replication and repair

[Genes]
  JK629_09015: Ku protein [K10979]
  ligD (JK629_09020): DNA ligase D [K01971; EC 6.5.1.1]
